Organism: Danaus plexippus plexippus. Proteins placed by automatic annotation (unreviewed entries).

Member: diphosphomevalonate decarboxylase (EC 4.1.1.33). Genes: KGM_204656 (A0A212F8V0)
  (R)-5-diphosphomevalonate + ATP = isopentenyl diphosphate + ADP + CO2 + phosphate [RHEA:23732]

Pathway: cholesterol biosynthesis (steroid biosynthesis) in Danaus plexippus plexippus.
